Organism: Capsicum annuum
Source: MapMan bin assignment (PLAZA 5.0)

Subgroup 1 (1):
CAN.G707.11

ABC1-type kinase (1):
CAN.G179.27

Subgroup 3 (1):
CAN.G32.9

MapMan bin: Coenzyme metabolism > prenylquinone biosynthesis > accessory protein activities
Identifier: 7.8.5
Parent bin: Coenzyme metabolism > prenylquinone biosynthesis
Child terms with annotated genes: Coenzyme metabolism > prenylquinone biosynthesis > accessory protein activities > accessory protein (COQ4) (1); Coenzyme metabolism > prenylquinone biosynthesis > accessory protein activities > ABC1-type kinase (COQ8) (1); Coenzyme metabolism > prenylquinone biosynthesis > accessory protein activities > accessory protein (COQ9) (1)
